One subsystem of ecModel_batch (Yeast-Species-GEMs, ec_Tetrapisispora_blattae_GEM), a genome-scale metabolic model of Henningerozyma blattae: 21 reactions and 27 genes.

1. ATPase, cytosolic, EC 3.6.1.5, 3.6.3.6
   ATP [cytoplasm] + H2O [cytoplasm] → ADP [cytoplasm] + H+ [extracellular] + phosphate [cytoplasm]
   Genes: YND1

2. inorganic diphosphatase, EC 3.6.1.1
   diphosphate + H2O → H+ + 2 phosphate  (cytoplasm)
   Genes: IPP1

3. inorganic diphosphatase, EC 3.6.1.1
   diphosphate + H2O → H+ + 2 phosphate  (mitochondrion)
   Genes: PPA2

4. V-ATPase, Golgi, EC 3.1.-.-, 3.6.3.14
   ATP [cytoplasm] + H+ [cytoplasm] + H2O [cytoplasm] → ADP [cytoplasm] + 2 H+ [Golgi] + phosphate [cytoplasm]
   Genes: VMA2 and VMA1 and VMA3 and VMA8 and VMA7 and VMA16 and VMA10 and VMA5 and VMA6 and STV1 and VMA4 and VMA11 and VMA13

5. V-ATPase, vacuole, EC 3.1.-.-, 3.6.3.14
   ATP [cytoplasm] + H+ [cytoplasm] + H2O [cytoplasm] → ADP [cytoplasm] + 2 H+ [vacuole] + phosphate [cytoplasm]
   Genes: VMA2 and VMA1 and VMA3 and VMA8 and VMA7 and VMA16 and VMA10 and VMA5 and VMA6 and VPH1 and VMA4 and VMA11 and VMA13

6. Heme O synthase (No1)
   farnesyl diphosphate [mitochondrion] + ferroheme b [mitochondrion] + H2O [mitochondrion] + 8.4175e-05 prot_I2H2M8 [cytoplasm] → diphosphate [mitochondrion] + heme o [mitochondrion]
   Genes: COX10

7. acetyl-CoA ACP transacylase
   acetyl-CoA + ACP1 → acetyl-ACP + coenzyme A  (mitochondrion)
   Genes: ACP1

8. B-ketoacyl-ACP synthase (acetoacetyl-ACP), EC 2.3.1.41
   acetyl-ACP + carboxyacetyl-ACP + H+ → carbon dioxide + ACP1 + acetoacetyl-ACP  (mitochondrion)
   Genes: CEM1 and ACP1

9. malonyl-CoA-ACP transacylase, EC 2.3.1.39
   malonyl-CoA + ACP1 → carboxyacetyl-ACP + coenzyme A  (mitochondrion)
   Genes: ACP1 and MCT1

10. B-ketoacyl-ACP synthase (3-oxo-hexanoyl-ACP), EC 2.3.1.41
   carboxyacetyl-ACP + H+ + butanoyl-ACP → carbon dioxide + ACP1 + 3-oxo-hexanoyl-ACP  (mitochondrion)
   Genes: CEM1 and ACP1

11. B-ketoacyl-ACP synthase (3-oxo-octanoyl-ACP), EC 2.3.1.41
   carboxyacetyl-ACP + H+ + hexanoyl-ACP → carbon dioxide + ACP1 + 3-oxo-octanoyl-ACP  (mitochondrion)
   Genes: CEM1 and ACP1

12. malonyl-CoA-ACP transacylase (reversible), EC 2.3.1.39
   carboxyacetyl-ACP + coenzyme A → malonyl-CoA + ACP1  (mitochondrion)
   Genes: ACP1 and MCT1

13. acetyl-CoA ACP transacylase (reversible)
   acetyl-ACP + coenzyme A → acetyl-CoA + ACP1  (mitochondrion)
   Genes: ACP1

14. succinate dehydrogenase (ubiquinone-6) (arm)
   succinate + ubiquinone-6 → pmet_r_1021  (mitochondrion)
   Genes: (SDH4 and YJL045W and SDH3 and SDH2) or (SDH4 and SDH3 and SDH1 and SDH2) or (SHH4 and YJL045W and SDH3 and SDH2)

15. succinate dehydrogenase (ubiquinone-6) (No1)
   pmet_r_1021 [mitochondrion] + 1.6633e-06 prot_I2H497 [cytoplasm] + 1.6633e-06 prot_I2H7H7 [cytoplasm] + 1.6633e-06 prot_I2H7N6 [cytoplasm] → fumarate [mitochondrion] + ubiquinol-6 [mitochondrion]
   Genes: SDH4 and SDH3 and SDH2

16. succinate dehydrogenase (ubiquinone-6) (reversible) (arm)
   fumarate + ubiquinol-6 → pmet_r_1021_REV  (mitochondrion)
   Genes: (SDH4 and YJL045W and SDH3 and SDH2) or (SDH4 and SDH3 and SDH1 and SDH2) or (SHH4 and YJL045W and SDH3 and SDH2)

17. succinate dehydrogenase (ubiquinone-6) (reversible) (No1)
   4.6296e-06 prot_I2H497 [cytoplasm] + 4.6296e-06 prot_I2H7H7 [cytoplasm] + 4.6296e-06 prot_I2H7N6 [cytoplasm] + pmet_r_1021_REV [mitochondrion] → succinate [mitochondrion] + ubiquinone-6 [mitochondrion]
   Genes: SDH4 and SDH3 and SDH2

18. succinate dehydrogenase (ubiquinone-6) (reversible) (No2)
   4.6296e-06 prot_I2H497 [cytoplasm] + 4.6296e-06 prot_I2H7H7 [cytoplasm] + 4.6296e-06 prot_I2H7N6 [cytoplasm] + 4.6296e-06 prot_I2GXD6 [cytoplasm] + pmet_r_1021_REV [mitochondrion] → succinate [mitochondrion] + ubiquinone-6 [mitochondrion]
   Genes: SDH4 and SDH3 and SDH1 and SDH2

19. succinate dehydrogenase (ubiquinone-6) (reversible) (No3)
   4.6296e-06 prot_I2H497 [cytoplasm] + 4.6296e-06 prot_I2H7H7 [cytoplasm] + pmet_r_1021_REV [mitochondrion] → succinate [mitochondrion] + ubiquinone-6 [mitochondrion]
   Genes: SDH3 and SDH2

20. succinate dehydrogenase (ubiquinone-6) (No2)
   pmet_r_1021 [mitochondrion] + 1.6633e-06 prot_I2H497 [cytoplasm] + 1.6633e-06 prot_I2H7H7 [cytoplasm] + 1.6633e-06 prot_I2H7N6 [cytoplasm] + 1.6633e-06 prot_I2GXD6 [cytoplasm] → fumarate [mitochondrion] + ubiquinol-6 [mitochondrion]
   Genes: SDH4 and SDH3 and SDH1 and SDH2

21. succinate dehydrogenase (ubiquinone-6) (No3)
   pmet_r_1021 [mitochondrion] + 1.6633e-06 prot_I2H497 [cytoplasm] + 1.6633e-06 prot_I2H7H7 [cytoplasm] → fumarate [mitochondrion] + ubiquinol-6 [mitochondrion]
   Genes: SDH3 and SDH2

Subsystem: Oxidative phosphorylation